# Aradu.2Z52F targets

Organism: Arachis duranensis
Source: PlantRegMap
Method: promoter motif matches that lie in conserved elements or pass the FunTFBS conservation filter

Targets with a functional binding site (FunTFBS) (14):
Aradu.C6ILJ, Aradu.FYC2C, Aradu.IA651, Aradu.1L75J, Aradu.IM9AT, Aradu.M0LEL, Aradu.8IH2Y, Aradu.3856H, Aradu.0M9DQ, Aradu.SE6Q0, Aradu.G08YM, Aradu.C6EHZ, Aradu.M29FV, Aradu.98RXE

Targets with a motif in a conserved element (148):
Aradu.09L25, Aradu.0J8PV, Aradu.0LK1J, Aradu.0MP9W, Aradu.0XA87, Aradu.18EWZ, Aradu.1AI9C, Aradu.1EH3D, Aradu.2194I, Aradu.21M4P, Aradu.29R8J, Aradu.2Y12I, Aradu.33T7M, Aradu.3C7HF, Aradu.3DV9B, Aradu.48LC5, Aradu.4DI1E, Aradu.537E6, Aradu.56J5B, Aradu.56TMJ, Aradu.58BVX, Aradu.5DV04, Aradu.64LXI, Aradu.69JL5, Aradu.6F552,
Aradu.6X691, Aradu.6YH3X, Aradu.6YN6U, Aradu.72HG2, Aradu.75PY6, Aradu.7PT52, Aradu.7WL5U, Aradu.82E8W, Aradu.83XV9, Aradu.84KC0, Aradu.8H2B0, Aradu.8Y22U, Aradu.9A868, Aradu.9CV8I, Aradu.9H4V1, Aradu.AB7NH, Aradu.B1VPF, Aradu.B27Q1, Aradu.B9V6Z, Aradu.BD3QD, Aradu.BDB6C, Aradu.BG1SG, Aradu.CI6AA, Aradu.CQY86, Aradu.D11W9,
Aradu.D3WBN, Aradu.DE61N, Aradu.EI58K, Aradu.EPY09, Aradu.F553Z, Aradu.FZ269, Aradu.G5RN0, Aradu.G9TPP, Aradu.GB953, Aradu.GBV5L, Aradu.GN0L8, Aradu.HH10J, Aradu.I62QK, Aradu.I977L, Aradu.IH2EE, Aradu.ISV8J, Aradu.IU1HH, Aradu.IZ4C6, Aradu.J1JJI, Aradu.J2V8M, Aradu.J8XT5, Aradu.JM2X4, Aradu.JS0R2, Aradu.K1T21, Aradu.K9R11,
Aradu.KG4JJ, Aradu.LZJ8E, Aradu.M8AYN, Aradu.ME6XP, Aradu.MWG19, Aradu.N0VBS, Aradu.N327A, Aradu.NE9UM, Aradu.NR7PT, Aradu.NS2V2, Aradu.P9PLF, Aradu.PCF48, Aradu.PK7XR, Aradu.PRW75, Aradu.PXH87, Aradu.Q0IL1, Aradu.Q13B7, Aradu.QG3CJ, Aradu.QM719, Aradu.R1E3C, Aradu.R23AB, Aradu.R2LIA, Aradu.R8LP2, Aradu.RCK6Q, Aradu.RJ4SP,
Aradu.RLI2U, Aradu.RR770, Aradu.RY6HH, Aradu.S4NCR, Aradu.SJ2KY, Aradu.SM8FW, Aradu.SXL5T, Aradu.T0YTZ, Aradu.T5087, Aradu.T5PPZ, Aradu.T63XH, Aradu.T9XRG, Aradu.TA7RE, Aradu.TFK2R, Aradu.TMI5W, Aradu.TR2FS, Aradu.UAH84, Aradu.V0G6T, Aradu.VI7D5, Aradu.VNK2F, Aradu.VR6P3, Aradu.VZ4PC, Aradu.W4C7I, Aradu.W7KJX, Aradu.W7TVZ,
Aradu.WA9G5, Aradu.WC9V5, Aradu.WD8GP, Aradu.WJ6WY, Aradu.WL13F, Aradu.WN7KB, Aradu.WW6MG, Aradu.WZQ8L, Aradu.X2T4X, Aradu.X9KQ5, Aradu.XB78N, Aradu.XK6AE, Aradu.XL1KG, Aradu.Y3B68, Aradu.Y8PHR, Aradu.YQH51, Aradu.YQU8F, Aradu.Z2BLJ, Aradu.Z5G5W, Aradu.Z75EP, Aradu.ZP2LZ, Aradu.ZQ3DK, Aradu.ZR64Z
